Streptomycin biosynthesis - Thermomonas sp. HDW16
KEGG pathway theh00521
Organism: Thermomonas sp. HDW16 (Prokaryotes > Bacteria > other Gammaproteobacteria > Thermomonas)
The steps and any description are KEGG's general ones. This genome's genes are matched to them by orthology.
Class: Metabolism > Biosynthesis of other secondary metabolites

dTDP-L-Rha biosynthesis, Glc-1P => dTDP-L-Rha (module M00793, complete in this genome):
1. D-Glucose 1-phosphate => dTDP-glucose. dTTP + D-Glucose 1-phosphate <=> Diphosphate + dTDP-glucose (R02328, EC 2.7.7.24). Catalysed by glucose-1-phosphate thymidylyltransferase: rfbA (G7079_04645).
2. dTDP-glucose => dTDP-4-oxo-6-deoxy-D-glucose. dTDP-glucose <=> dTDP-4-oxo-6-deoxy-D-glucose + H2O (R06513, EC 4.2.1.46). Catalysed by dTDP-glucose 4,6-dehydratase: rfbB (G7079_04640).
3. dTDP-4-oxo-6-deoxy-D-glucose <=> dTDP-4-dehydro-beta-L-rhamnose (R06514, EC 5.1.3.13). Catalysed by dTDP-4-dehydrorhamnose 3,5-epimerase: rfbC (G7079_04650).
4. dTDP-4-dehydro-beta-L-rhamnose => dTDP-L-rhamnose. dTDP-L-rhamnose + NADP+ <=> dTDP-4-dehydro-beta-L-rhamnose + NADPH + H+ (R02777, EC 1.1.1.133). Catalysed by dTDP-4-dehydrorhamnose reductase: rfbD (G7079_04655).

Further reactions:
  D-Glucose 1-phosphate <=> D-Glucose 6-phosphate (R08639, EC 5.4.2.2). Catalysed by phosphomannomutase / phosphoglucomutase: G7079_02140.
  1D-myo-Inositol 3-phosphate => myo-Inositol. 1D-myo-Inositol 3-phosphate + H2O <=> myo-Inositol + Orthophosphate (R01187, EC 3.1.3.25). Catalysed by myo-inositol-1(or 4)-monophosphatase: G7079_04880.
  D-Glucose => D-Glucose 6-phosphate. ATP + D-Glucose <=> ADP + D-Glucose 6-phosphate (R00299, EC 2.7.1.2). Catalysed by glucokinase: glk (G7079_06370).

Modules complete in this genome:
  dTDP-L-Rha biosynthesis, Glc-1P => dTDP-L-Rha (M00793)
